# Phytohormone action > gibberellin > perception and signal transduction

Organism: Aegilops tauschii
Source: MapMan bin assignment (PLAZA 5.0)

Phytohormone action > gibberellin > perception and signal transduction > signal transducer (DELLA) (4):
AET2Gv20190800, AET3Gv20571400, AET4Gv20080100, AET4Gv20802300

Phytohormone action > gibberellin > perception and signal transduction > substrate adaptor of SCF ubiquitin ligase (SLY) (2):
AET3Gv20123500, AET4Gv20650600

Identifier: 11.6.2
Parent bin: Phytohormone action > gibberellin
Child terms with annotated genes: Phytohormone action > gibberellin > perception and signal transduction > signal transducer (DELLA) (4); Phytohormone action > gibberellin > perception and signal transduction > substrate adaptor of SCF ubiquitin ligase (SLY) (2)
